2508708.3 (emmamglass/ProbioticsAndWomensHealth): Phenylalanine, tyrosine and tryptophan biosynthesis
Organism: Lactobacillus mulieris
8 reactions and 8 genes.
The model file names no subsystems; reactions are grouped by the subsystem or pathway that their identifiers have in BiGG, VMH, KEGG or MetaCyc, so a group may be only a fragment of its pathway.
Identifiers like bba:Bd0234 are KEGG genes, often of other species, which seem to stand in for this genome's matching genes.

reaction | equation | compartment | EC | gene rule | PMID
rxn38043_c: ANS | L-Glutamine + Chorismate → Pyruvate + L-Glutamate + Anthranilate + H+ | cytosol | 4.1.3.27 | bba:Bd0234 | -
rxn38274_c: ANPRT | Anthranilate + PRPP → N-5-phosphoribosyl-anthranilate + PPi + H+ | cytosol | 2.4.2.18 | daa:AKL17_1428 | -
rxn32242_c: Chorismate Pyruvate-Lyase (Amino-Accepting; Anthranilate-Forming) | NH3 + Chorismate → H2O + Pyruvate + H+ + Anthranilate | cytosol | 4.1.3.27 | bba:Bd0234 | -
rxn19253_c: L-Arogenate hydro-lyase (decarboxylating) | Pretyrosine + H+ → L-Phenylalanine + H2O + CO2 | cytosol | 4.2.1.51, 4.2.1.91 | aoz:HUE56_11680 or sbz:A464_2147 or rhz:RHPLAN_60260 | -
rxn27110_c: Shikimate 5-Dehydrogenase | Shikimate + NADP ⇌ 3-Dehydroshikimate + NADPH + H+ | cytosol | 1.1.1.25, 1.1.1.282 | lje:BUE77_07885 | -
rxn30580_c: 3-DEHYDROQUINATE-DEHYDRATASE-RXN | 5-Dehydroquinate ⇌ H2O + 3-Dehydroshikimate | cytosol | 4.2.1.10 | lje:BUE77_07875 | -
rxn37694_c: L-arogenate:2-oxoglutarate aminotransferase | Oxaloacetate + Pretyrosine ⇌ L-Aspartate + Prephenate | cytosol | 2.6.1.57, 2.6.1.78 | mdv:C5Q96_00430 | -
rxn33346_c: Prephenate Dehydratase | Prephenate + H+ → Phenylpyruvate + H2O + CO2 | cytosol | 4.2.1.51, 4.2.1.91 | aoz:HUE56_11680 or sbz:A464_2147 or rhz:RHPLAN_60260 | -

Genes: bba:Bd0234, aoz:HUE56_11680, sbz:A464_2147, rhz:RHPLAN_60260, lje:BUE77_07885, mdv:C5Q96_00430, lje:BUE77_07875, daa:AKL17_1428